# Oocyte meiosis - Rissa tridactyla (black-legged kittiwake)
KEGG pathway rtd04114
Organism: Rissa tridactyla (black-legged kittiwake) (Eukaryotes > Animals > Birds > other Neoaves)
The steps and any description are KEGG's general ones. This genome's genes are matched to them by orthology.
Class: Cellular Processes > Cell growth and death

Interactions and regulation (reference wiring, genes placed by orthology):
  INS activates IGF1R.
  IGF1 activates IGF1R.
  Progesterone is linked to PGR, AR and AURKA (relation type not given).
  AURKA activates CPEB2 group (CPEB2, CPEB3, CPEB1, CPEB4) by phosphorylation.
  PLK1 activates CPEB2 group by phosphorylation.
  MOS activates MAP2K1 by phosphorylation.
  MAP2K1 activates MAPK1 by phosphorylation.
  MAPK1 activates RPS6KA3 group (RPS6KA3, RPS6KA2, RPS6KA6, RPS6KA1) by phosphorylation.
  RPS6KA3 group activates BUB1 by phosphorylation.
  BUB1 activates MAD2L1/MAD1L1/MAD2L2.
  BUB1 acts indirectly on SGO1.
  MAD2L1/MAD1L1/MAD2L2 inhibits ANAPC1 group (ANAPC1, ANAPC2, CDC27, ANAPC5, CDC16, ANAPC7, CDC23, ANAPC10, ANAPC11, CDC26, ANAPC13, ANAPC15, ANAPC16, 128910581 [APC4]) by phosphorylation.
  SGO1 binds the complex of PPP2R5A group (PPP2R5A, PPP2R5D, PPP2R5C, PPP2R5E) + PPP2CB/PPP2CA.
  CALM3 group (CALM3, CALM2, CALM1, CALML4, 128904890 [CALM]) activates PPP3CA group (PPP3CA, PPP3CB, PPP3CC, PPP3R1) and CAMK2D group (CAMK2D, CAMK2G, CAMK2A, CAMK2B).
  PPP3CA group activates the complex of ANAPC1 group + CDC20 by dephosphorylation.
  The complex of ANAPC1 group + CDC20 inhibits PTTG1 and CCNB1 by ubiquitination.
  PTTG1 inhibits ESPL1.
  CAMK2D group inhibits FBXO43 by phosphorylation.
  FBXO43 inhibits CDC20.
  The complex of RBX1/CUL1/SKP1 + BTRC/FBXW11 inhibits FBXO5.
  FBXO5 inhibits CDC20.
  The complex of RBX1/CUL1/SKP1 + BTRC/FBXW11 inhibits FBXO43.
  CCNE2/CCNE1 inhibits ANAPC1 group by phosphorylation.
  PPP2CB/PPP2CA activates FBXO43 by dephosphorylation.
  PLK1 inhibits FBXO43 by phosphorylation.
  The complex of RBX1/CUL1/SKP1 + BTRC/FBXW11 inhibits FBXO43.
  The complex of ANAPC1 group + CDC20 inhibits CCNB2 by ubiquitination.
  The complex of CDK1 + CCNB2 activates SLK and CPEB2 group by phosphorylation.
  SLK activates PLK1 by phosphorylation.
  The complex of ANAPC1 group + CDC20 inhibits CCNB2 and PTTG1 by ubiquitination.
  The complex of CCNB1 + CDK1 inhibits FBXO43 by phosphorylation.

Genes:
  CDK1 (128911204): cyclin-dependent kinase 1 [K02087; EC 2.7.11.22, 2.7.11.23]
  BUB1 (128907938): mitotic checkpoint serine/threonine-protein kinase BUB1 isoform X1 [K02178; EC 2.7.11.1]
  CALM3 (128901738): calmodulin-3 isoform X1 [K02183]
  128904890: calmodulin, striated muscle [K02183]
  CALM2 (128907192): calmodulin-2 [K02183]
  CALM1 (128909523): calmodulin-1 [K02183]
  CALML4 (128914539): calmodulin-like protein 4 isoform X1 [K02183]
  ESPL1 (128903827): LOW QUALITY PROTEIN: separin [K02365; EC 3.4.22.49]
  MAD2L1 (128909832): mitotic spindle assembly checkpoint protein MAD2 [K02537]
  CPEB2 (128910020): cytoplasmic polyadenylation element-binding protein 2 isoform X1 [K02602]
  CPEB3 (128911792): cytoplasmic polyadenylation element-binding protein 3 isoform X1 [K02602]
  CPEB1 (128914799): cytoplasmic polyadenylation element-binding protein 1 isoform X1 [K02602]
  CPEB4 (128915941): cytoplasmic polyadenylation element-binding protein 4 [K02602]
  SKP1 (128915934): S-phase kinase-associated protein 1 [K03094]
  CUL1 (128906342): cullin-1 isoform X1 [K03347]
  ANAPC1 (128907089): anaphase-promoting complex subunit 1 isoform X1 [K03348]
  ANAPC2 (128917509): anaphase-promoting complex subunit 2 [K03349]
  CDC27 (128919162): cell division cycle protein 27 homolog isoform X1 [K03350]
  128910581: anaphase-promoting complex subunit 4-like isoform X1 [K03351]
  ANAPC5 (128916912): anaphase-promoting complex subunit 5 [K03352]
  CDC16 (128917016): cell division cycle protein 16 homolog isoform X1 [K03353]
  ANAPC7 (128916919): anaphase-promoting complex subunit 7 isoform X1 [K03354]
  CDC23 (128916289): cell division cycle protein 23 homolog [K03355]
  ANAPC10 (128910577): anaphase-promoting complex subunit 10 isoform X1 [K03357]
  ANAPC11 (128917888): anaphase-promoting complex subunit 11 [K03358]
  CDC26 (128917594): anaphase-promoting complex subunit CDC26 [K03359]
  BTRC (128911960): F-box/WD repeat-containing protein 1A isoform X1 [K03362]
  FBXW11 (128915931): F-box/WD repeat-containing protein 11 isoform X1 [K03362]
  CDC20 (128913556): cell division cycle protein 20 homolog isoform X1 [K03363]
  RBX1 (128901312): E3 ubiquitin-protein ligase RBX1 [K03868; EC 2.3.2.32]
  PRKACB (128913296): cAMP-dependent protein kinase catalytic subunit beta isoform X1 [K04345; EC 2.7.11.11]
  PPP3CA (128909829): protein phosphatase 3 catalytic subunit alpha isoform X1 [K04348; EC 3.1.3.16]
  PPP3CB (128910952): serine\/threonine-protein phosphatase 2B catalytic subunit beta isoform isoform X1 [K04348; EC 3.1.3.16]
  PPP3CC (128919672): serine\/threonine-protein phosphatase 2B catalytic subunit gamma isoform isoform X1 [K04348; EC 3.1.3.16]
  MOS (128906381): proto-oncogene serine/threonine-protein kinase mos [K04367; EC 2.7.11.1]
  MAP2K1 (128914576): dual specificity mitogen-activated protein kinase kinase 1 [K04368; EC 2.7.12.2]
  MAPK1 (128917291): mitogen-activated protein kinase 1 [K04371; EC 2.7.11.24]
  RPS6KA3 (128903563): ribosomal protein S6 kinase alpha-3 isoform X1 [K04373; EC 2.7.11.1]
  RPS6KA2 (128907734): ribosomal protein S6 kinase alpha-2 isoform X1 [K04373; EC 2.7.11.1]
  RPS6KA6 (128914615): ribosomal protein S6 kinase alpha-6 isoform X1 [K04373; EC 2.7.11.1]
  RPS6KA1 (128918829): ribosomal protein S6 kinase alpha-1 isoform X1 [K04373; EC 2.7.11.1]
  PPP2CB (128910009): serine\/threonine-protein phosphatase 2A catalytic subunit beta isoform [K04382; EC 3.1.3.16]
  PPP2CA (128916091): serine\/threonine-protein phosphatase 2A catalytic subunit alpha isoform [K04382; EC 3.1.3.16]
  MAPK13 (128900248): mitogen-activated protein kinase 13 [K04441; EC 2.7.11.24]
  MAPK14 (128900249): mitogen-activated protein kinase 14 isoform X1 [K04441; EC 2.7.11.24]
  MAPK12 (128904355): mitogen-activated protein kinase 12 isoform X1 [K04441; EC 2.7.11.24]
  MAPK11 (128904356): mitogen-activated protein kinase 11 isoform X1 [K04441; EC 2.7.11.24]
  CAMK2D (128910153): calcium/calmodulin-dependent protein kinase type II subunit delta isoform X1 [K04515; EC 2.7.11.17]
  CAMK2G (128911707): calcium/calmodulin-dependent protein kinase type II subunit gamma isoform X1 [K04515; EC 2.7.11.17]
  CAMK2A (128916191): calcium/calmodulin-dependent protein kinase type II subunit alpha isoform X1 [K04515; EC 2.7.11.17]
  CAMK2B (128919596): LOW QUALITY PROTEIN: calcium/calmodulin-dependent protein kinase type II subunit beta [K04515; EC 2.7.11.17]
  INS (128909359): insulin [K04526]
  ITPR1 (128915541): inositol 1,4,5-trisphosphate receptor type 1 isoform X1 [K04958]
  ITPR2 (128904284): inositol 1,4,5-trisphosphate receptor type 2 [K04959]
  ITPR3 (128900196): inositol 1,4,5-trisphosphate receptor type 3 [K04960]
  IGF1R (128915086): insulin-like growth factor 1 receptor isoform X1 [K05087; EC 2.7.10.1]
  IGF1 (128913956): insulin-like growth factor 1 [K05459]
  PLCZ1 (128919652): 1-phosphatidylinositol 4,5-bisphosphate phosphodiesterase zeta-1 [K05861; EC 3.1.4.11]
  CCNB1 (128902420): G2/mitotic-specific cyclin-B1 [K05868]
  PPP3R1 (128907996): calcineurin subunit B type 1 isoform X1 [K06268]
  PPP1CB (128907098): serine\/threonine-protein phosphatase PP1-beta catalytic subunit [K06269; EC 3.1.3.16]
  PPP1CA (128909411): serine\/threonine-protein phosphatase PP1-alpha catalytic subunit [K06269; EC 3.1.3.16]
  PPP1CC (128917183): serine\/threonine-protein phosphatase PP1-gamma catalytic subunit [K06269; EC 3.1.3.16]
  CCNE2 (128905232): G1/S-specific cyclin-E1 [K06626]
  CCNE1 (128909448): G1/S-specific cyclin-E1 [K06626]
  YWHAE (128913024): 14-3-3 protein epsilon isoform X1 [K06630]
  PLK1 (128914065): serine/threonine-protein kinase PLK1 [K06631; EC 2.7.11.21]
  PTTG1 (128916126): securin [K06635]
  SMC1B (128914960): structural maintenance of chromosome 1 [K06636]
  SMC3 (128911826): structural maintenance of chromosome 3 (chondroitin sulfate proteoglycan 6) [K06669]
  MAD1L1 (128913813): mitotic spindle assembly checkpoint protein MAD1 [K06679]
  ADCY1 (128905714): adenylate cyclase type 1 isoform X1 [K08041; EC 4.6.1.1]
  ADCY2 (128905654): adenylate cyclase type 2 isoform X1 [K08042; EC 4.6.1.1]
  ADCY3 (128907497): adenylate cyclase type 3 isoform X1 [K08043; EC 4.6.1.1]
  ADCY5 (128912369): adenylate cyclase type 5 [K08045; EC 4.6.1.1]
  ADCY6 (128901258): LOW QUALITY PROTEIN: adenylate cyclase type 6 [K08046; EC 4.6.1.1]
  ADCY7 (128908370): adenylate cyclase type 7 [K08047; EC 4.6.1.1]
  ADCY8 (128906210): adenylate cyclase type 8 isoform X1 [K08048; EC 4.6.1.1]
  ADCY9 (128913706): adenylate cyclase type 9 isoform X1 [K08049; EC 4.6.1.1]
  PGR (128917598): progesterone receptor [K08556]
  AR (128915218): androgen receptor [K08557]
  SPDYC (128901806): speedy [K08694]
  SPDYA (128906744): speedy [K08694]
  SLK (128911084): STE20-like serine/threonine-protein kinase isoform X1 [K08836; EC 2.7.11.1]
  FBXO5 (128907289): F-box only protein 5 isoform X1 [K10292]
  FBXO43 (128906072): F-box only protein 43 [K10318]
  AURKA (128916445): aurora kinase A [K11481; EC 2.7.11.1]
  SGO1 (128905003): shugoshin-like 1 [K11580]
  PPP2R5A (128907227): serine\/threonine-protein phosphatase 2A 56 kDa regulatory subunit alpha isoform isoform X1 [K11584]
  PPP2R5D (128907971): serine\/threonine-protein phosphatase 2A 56 kDa regulatory subunit delta isoform isoform X1 [K11584]
  PPP2R5C (128908195): serine\/threonine-protein phosphatase 2A 56 kDa regulatory subunit gamma isoform isoform X1 [K11584]
  PPP2R5E (128909567): serine\/threonine-protein phosphatase 2A 56 kDa regulatory subunit epsilon isoform isoform X1 [K11584]
  ANAPC13 (128911418): anaphase-promoting complex subunit 13 [K12456]
  128903920: cohesin complex subunit SA-3 [K13055]
  MAD2L2 (128918302): mitotic spindle assembly checkpoint protein MAD2B [K13728]
  YWHAZ (128905076): 14-3-3 protein zeta/delta [K16197]
  YWHAQ (128907026): 14-3-3 protein theta [K16197]
  YWHAB (128916601): 14-3-3 protein beta/alpha [K16197]
  YWHAG (128912760): 14-3-3 protein gamma [K16198]
  YWHAH (128917188): 14-3-3 protein eta [K16198]
  CCNB2 (128914894): G2/mitotic-specific cyclin-B2 [K21770]
  ANAPC15 (128914241): anaphase-promoting complex subunit 15 [K25228]
  ANAPC16 (128910899): anaphase-promoting complex subunit 16 isoform X1 [K25229]
